Tyrosine, Tryptophan, and Phenylalanine Metabolism in Carnobacterium viridans MPL 11
Subsystem of EMBL GEMs Carnobacterium viridans MPL 11, a genome-scale metabolic model of Carnobacterium viridans MPL 11. It holds 13 reactions and 9 genes.
The model file names no subsystems; reactions are grouped by the subsystem or pathway that their identifiers have in BiGG, VMH, KEGG or MetaCyc, so a group may be only a fragment of its pathway.

1. 3-deoxy-D-arabino-heptulosonate 7-phosphate synthetase, EC 2.5.1.54
   D-Erythrose 4-phosphate + H2O + Phosphoenolpyruvate -> 2-Dehydro-3-deoxy-D-arabino-heptonate 7-phosphate + Phosphate  (cytosol)
   Genes: WP_035020601.1

2. 3-dehydroquinate synthase, EC 4.2.3.4
   2-Dehydro-3-deoxy-D-arabino-heptonate 7-phosphate -> 3-Dehydroquinate + Phosphate  (cytosol)
   Genes: WP_035020603.1

3. 3-dehydroquinate dehydratase, irreversible, EC 4.2.1.10
   3-Dehydroquinate -> 3-Dehydroshikimate + H2O  (cytosol)
   Genes: WP_089976947.1

4. Shikimate dehydrogenase, EC 1.1.1.282
   3-Dehydroshikimate + H+ + Nicotinamide adenine dinucleotide phosphate - reduced <-> Nicotinamide adenine dinucleotide phosphate + Shikimate  (cytosol)
   Genes: WP_089976951.1

5. Shikimate kinase, EC 2.7.1.71
   ATP + Shikimate -> ADP + H+ + Shikimate 5-phosphate  (cytosol)
   Genes: WP_089978720.1

6. 3-phosphoshikimate 1-carboxyvinyltransferase, EC 2.5.1.19
   Phosphoenolpyruvate + Shikimate 5-phosphate <-> 5-O-(1-Carboxyvinyl)-3-phosphoshikimate + Phosphate  (cytosol)
   Genes: WP_089976955.1

7. Chorismate synthase, EC 4.2.3.5
   5-O-(1-Carboxyvinyl)-3-phosphoshikimate -> Chorismate + Phosphate  (cytosol)
   Genes: WP_089976959.1

8. Chorismate mutase, EC 5.4.99.5
   Chorismate -> Prephenate  (cytosol)
   Genes: WP_035020601.1 or WP_089976962.1

9. Prephenate dehydrogenase, EC 1.3.1.12
   Nicotinamide adenine dinucleotide + Prephenate -> 3-(4-Hydroxyphenyl)pyruvate + CO2 + Nicotinamide adenine dinucleotide - reduced  (cytosol)
   Genes: WP_089976944.1

10. Tyrosine transaminase, EC 2.6.1.1, 2.6.1.5, 2.6.1.57
   2-Oxoglutarate + L-Tyrosine <-> 3-(4-Hydroxyphenyl)pyruvate + L-Glutamate  (cytosol)

11. Prephenate dehydratase, EC 4.2.1.91
   H+ + Prephenate -> CO2 + H2O + Phenylpyruvate  (cytosol)
   Genes: WP_089976962.1

12. Indolepyruvate ferredoxin oxidoreductase (phenylpyvurate)
   Coenzyme A + Phenylpyruvate + Ferredoxin (oxidized form 4:2) <-> CO2 + H+ + Phenylacetyl-CoA + Ferredoxin (reduced form 4:2)  (cytosol)

13. Indole 3 pyruvate decarboxylase, EC 4.1.1.74
   H+ + Indolepyruvate <-> CO2 + Indole 3 acetaldehyde  (cytosol)